MapMan bin: Cell cycle organisation > cytokinesis > preprophase microtubule organization
Species: Ananas comosus
Database: MapMan bin assignment (PLAZA 5.0)
Identifier: 13.4.1
Parent bin: Cell cycle organisation > cytokinesis
Child terms with annotated genes: Cell cycle organisation > cytokinesis > preprophase microtubule organization > microtubule-associated protein (MOR1) (1); Cell cycle organisation > cytokinesis > preprophase microtubule organization > TON1-TRM-PP2A (TTP) preprophase band formation complex (11); Cell cycle organisation > cytokinesis > preprophase microtubule organization > mitosis division plane protein (TAN1) (1); Cell cycle organisation > cytokinesis > preprophase microtubule organization > microtubule orientation regulator (CLASP) (2); Cell cycle organisation > cytokinesis > preprophase microtubule organization > microtubule orientation-stabilizing factor (SABRE) (1); Cell cycle organisation > cytokinesis > preprophase microtubule organization > microtubule-based motor protein (Kinesin-14) (3)

Cell cycle organisation > cytokinesis > preprophase microtubule organization > microtubule-associated protein (MOR1) (1):
LOC109718152

Cell cycle organisation > cytokinesis > preprophase microtubule organization > TON1-TRM-PP2A (TTP) preprophase band formation complex (11):
Aco000895, Aco005032, Aco007026, Aco014378, Aco018967, Aco025772, Aco026090, LOC109712443, LOC109715268, LOC109718686, LOC109719736

Cell cycle organisation > cytokinesis > preprophase microtubule organization > mitosis division plane protein (TAN1) (1):
Aco006300

Cell cycle organisation > cytokinesis > preprophase microtubule organization > microtubule orientation regulator (CLASP) (2):
Aco010167 Aco028092

Cell cycle organisation > cytokinesis > preprophase microtubule organization > microtubule orientation-stabilizing factor (SABRE) (1):
- LOC109721425 (protein SABRE-like)

Cell cycle organisation > cytokinesis > preprophase microtubule organization > microtubule-based motor protein (Kinesin-14) (3):
- Aco014451
- Aco014883
- Aco021971
